Organism: Anopheles christyi. Proteins placed by automatic annotation (unreviewed entries).

Sub-pathway: alpha-D-mannose 1-phosphate from D-fructose 6-phosphate
Step 2 of 2: phosphomannomutase (EC 5.4.2.8). Genes: ACHR007966 (A0A182KB29)
  alpha-D-mannose 1-phosphate = D-mannose 6-phosphate [RHEA:11140]

Not placed at a step:
Other members. Genes: ACHR006956 (A0A182K871)

Pathway: GDP-alpha-D-mannose biosynthesis (nucleotide-sugar biosynthesis) in Anopheles christyi.
